Heme A biosynthesis in Aestuariispira insulae

Class: Porphyrin-containing compound metabolism. Proteins placed by automatic annotation (unreviewed entries).

Sub-pathway: heme A from heme O
Step 1 of 1: heme a synthase (EC 1.17.99.9). Genes: ctaA (DFP90_10513, A0A3D9HJK8)
  Fe(II)-heme o + 2 A + H2O = Fe(II)-heme a + 2 AH2 [RHEA:63388]
